# Tp57577_TGAC_v2_gene27816 targets (part 1 of 2)

Organism: Trifolium pratense
Source: PlantRegMap
Method: promoter scan with the factor's binding motif, no further support

Genes with the motif in their promoter (1854):
Tp57577_TGAC_v2_gene7367, Tp57577_TGAC_v2_gene16362, Tp57577_TGAC_v2_gene37005, Tp57577_TGAC_v2_gene7153, Tp57577_TGAC_v2_gene33562, Tp57577_TGAC_v2_gene23419, Tp57577_TGAC_v2_gene34233, Tp57577_TGAC_v2_gene2118, Tp57577_TGAC_v2_gene28042, Tp57577_TGAC_v2_gene3843, Tp57577_TGAC_v2_gene22599, Tp57577_TGAC_v2_gene29753, Tp57577_TGAC_v2_gene10104, Tp57577_TGAC_v2_gene1483, Tp57577_TGAC_v2_gene39340, Tp57577_TGAC_v2_gene881, Tp57577_TGAC_v2_gene23013, Tp57577_TGAC_v2_gene25839, Tp57577_TGAC_v2_gene1594, Tp57577_TGAC_v2_gene8216, Tp57577_TGAC_v2_gene39712, Tp57577_TGAC_v2_gene40186, Tp57577_TGAC_v2_gene33964, Tp57577_TGAC_v2_gene1771, Tp57577_TGAC_v2_gene40530,
Tp57577_TGAC_v2_gene31069, Tp57577_TGAC_v2_gene5129, Tp57577_TGAC_v2_gene40851, Tp57577_TGAC_v2_gene9671, Tp57577_TGAC_v2_gene24434, Tp57577_TGAC_v2_gene6549, Tp57577_TGAC_v2_gene14865, Tp57577_TGAC_v2_gene29449, Tp57577_TGAC_v2_gene10173, Tp57577_TGAC_v2_gene13745, Tp57577_TGAC_v2_gene26159, Tp57577_TGAC_v2_gene28947, Tp57577_TGAC_v2_gene7131, Tp57577_TGAC_v2_gene9477, Tp57577_TGAC_v2_gene18640, Tp57577_TGAC_v2_gene35929, Tp57577_TGAC_v2_gene34097, Tp57577_TGAC_v2_gene36112, Tp57577_TGAC_v2_gene9718, Tp57577_TGAC_v2_gene2732, Tp57577_TGAC_v2_gene11959, Tp57577_TGAC_v2_gene19731, Tp57577_TGAC_v2_gene38130, Tp57577_TGAC_v2_gene40033, Tp57577_TGAC_v2_gene30069,
Tp57577_TGAC_v2_gene29396, Tp57577_TGAC_v2_gene6370, Tp57577_TGAC_v2_gene3971, Tp57577_TGAC_v2_gene18963, Tp57577_TGAC_v2_gene21469, Tp57577_TGAC_v2_gene20552, Tp57577_TGAC_v2_gene1470, Tp57577_TGAC_v2_gene665, Tp57577_TGAC_v2_gene8757, Tp57577_TGAC_v2_gene27548, Tp57577_TGAC_v2_gene39665, Tp57577_TGAC_v2_gene19317, Tp57577_TGAC_v2_gene35788, Tp57577_TGAC_v2_gene26297, Tp57577_TGAC_v2_gene9224, Tp57577_TGAC_v2_gene18914, Tp57577_TGAC_v2_gene14751, Tp57577_TGAC_v2_gene7664, Tp57577_TGAC_v2_gene32093, Tp57577_TGAC_v2_gene31075, Tp57577_TGAC_v2_gene30215, Tp57577_TGAC_v2_gene20293, Tp57577_TGAC_v2_gene16544, Tp57577_TGAC_v2_gene1108, Tp57577_TGAC_v2_gene15383,
Tp57577_TGAC_v2_gene17789, Tp57577_TGAC_v2_gene28836, Tp57577_TGAC_v2_gene1717, Tp57577_TGAC_v2_gene16418, Tp57577_TGAC_v2_gene10447, Tp57577_TGAC_v2_gene30858, Tp57577_TGAC_v2_gene7870, Tp57577_TGAC_v2_gene6821, Tp57577_TGAC_v2_gene8311, Tp57577_TGAC_v2_gene22362, Tp57577_TGAC_v2_gene15230, Tp57577_TGAC_v2_gene26394, Tp57577_TGAC_v2_gene17217, Tp57577_TGAC_v2_gene40850, Tp57577_TGAC_v2_gene33602, Tp57577_TGAC_v2_gene11426, Tp57577_TGAC_v2_gene36324, Tp57577_TGAC_v2_gene23499, Tp57577_TGAC_v2_gene16423, Tp57577_TGAC_v2_gene40237, Tp57577_TGAC_v2_gene27231, Tp57577_TGAC_v2_gene17523, Tp57577_TGAC_v2_gene11349, Tp57577_TGAC_v2_gene17496, Tp57577_TGAC_v2_gene37558,
Tp57577_TGAC_v2_gene30675, Tp57577_TGAC_v2_gene2908, Tp57577_TGAC_v2_gene38277, Tp57577_TGAC_v2_gene32621, Tp57577_TGAC_v2_gene37089, Tp57577_TGAC_v2_gene15146, Tp57577_TGAC_v2_gene36760, Tp57577_TGAC_v2_gene35235, Tp57577_TGAC_v2_gene15488, Tp57577_TGAC_v2_gene22246, Tp57577_TGAC_v2_gene14660, Tp57577_TGAC_v2_gene2550, Tp57577_TGAC_v2_gene37428, Tp57577_TGAC_v2_gene30719, Tp57577_TGAC_v2_gene16162, Tp57577_TGAC_v2_gene33, Tp57577_TGAC_v2_gene27099, Tp57577_TGAC_v2_gene21854, Tp57577_TGAC_v2_gene12811, Tp57577_TGAC_v2_gene29968, Tp57577_TGAC_v2_gene135, Tp57577_TGAC_v2_gene38733, Tp57577_TGAC_v2_gene19230, Tp57577_TGAC_v2_gene8102, Tp57577_TGAC_v2_gene24540,
Tp57577_TGAC_v2_gene13015, Tp57577_TGAC_v2_gene1279, Tp57577_TGAC_v2_gene5510, Tp57577_TGAC_v2_gene32931, Tp57577_TGAC_v2_gene28151, Tp57577_TGAC_v2_gene845, Tp57577_TGAC_v2_gene2060, Tp57577_TGAC_v2_gene13502, Tp57577_TGAC_v2_gene36524, Tp57577_TGAC_v2_gene17130, Tp57577_TGAC_v2_gene38204, Tp57577_TGAC_v2_gene22512, Tp57577_TGAC_v2_gene479, Tp57577_TGAC_v2_gene6637, Tp57577_TGAC_v2_gene36319, Tp57577_TGAC_v2_gene4693, Tp57577_TGAC_v2_gene28918, Tp57577_TGAC_v2_gene21239, Tp57577_TGAC_v2_gene22533, Tp57577_TGAC_v2_gene7686, Tp57577_TGAC_v2_gene26446, Tp57577_TGAC_v2_gene16910, Tp57577_TGAC_v2_gene28799, Tp57577_TGAC_v2_gene34075, Tp57577_TGAC_v2_gene13098,
Tp57577_TGAC_v2_gene38687, Tp57577_TGAC_v2_gene10968, Tp57577_TGAC_v2_gene40292, Tp57577_TGAC_v2_gene2405, Tp57577_TGAC_v2_gene14036, Tp57577_TGAC_v2_gene35496, Tp57577_TGAC_v2_gene14412, Tp57577_TGAC_v2_gene38338, Tp57577_TGAC_v2_gene16589, Tp57577_TGAC_v2_gene26786, Tp57577_TGAC_v2_gene11756, Tp57577_TGAC_v2_gene14805, Tp57577_TGAC_v2_gene25595, Tp57577_TGAC_v2_gene40282, Tp57577_TGAC_v2_gene1655, Tp57577_TGAC_v2_gene4975, Tp57577_TGAC_v2_gene18444, Tp57577_TGAC_v2_gene29801, Tp57577_TGAC_v2_gene30669, Tp57577_TGAC_v2_gene4369, Tp57577_TGAC_v2_gene1542, Tp57577_TGAC_v2_gene36402, Tp57577_TGAC_v2_gene36013, Tp57577_TGAC_v2_gene8177, Tp57577_TGAC_v2_gene19999,
Tp57577_TGAC_v2_gene35440, Tp57577_TGAC_v2_gene3417, Tp57577_TGAC_v2_gene24117, Tp57577_TGAC_v2_gene18644, Tp57577_TGAC_v2_gene37303, Tp57577_TGAC_v2_gene15636, Tp57577_TGAC_v2_gene28692, Tp57577_TGAC_v2_gene26638, Tp57577_TGAC_v2_gene10388, Tp57577_TGAC_v2_gene25903, Tp57577_TGAC_v2_gene20874, Tp57577_TGAC_v2_gene30872, Tp57577_TGAC_v2_gene12433, Tp57577_TGAC_v2_gene21852, Tp57577_TGAC_v2_gene5166, Tp57577_TGAC_v2_gene22393, Tp57577_TGAC_v2_gene7526, Tp57577_TGAC_v2_gene2152, Tp57577_TGAC_v2_gene19407, Tp57577_TGAC_v2_gene30849, Tp57577_TGAC_v2_gene21199, Tp57577_TGAC_v2_gene25489, Tp57577_TGAC_v2_gene37090, Tp57577_TGAC_v2_gene9084, Tp57577_TGAC_v2_gene1215,
Tp57577_TGAC_v2_gene38246, Tp57577_TGAC_v2_gene25349, Tp57577_TGAC_v2_gene10241, Tp57577_TGAC_v2_gene5994, Tp57577_TGAC_v2_gene30250, Tp57577_TGAC_v2_gene36565, Tp57577_TGAC_v2_gene40260, Tp57577_TGAC_v2_gene5417, Tp57577_TGAC_v2_gene37892, Tp57577_TGAC_v2_gene31462, Tp57577_TGAC_v2_gene609, Tp57577_TGAC_v2_gene38374, Tp57577_TGAC_v2_gene7277, Tp57577_TGAC_v2_gene555, Tp57577_TGAC_v2_gene39844, Tp57577_TGAC_v2_gene14160, Tp57577_TGAC_v2_gene30787, Tp57577_TGAC_v2_gene10186, Tp57577_TGAC_v2_gene8042, Tp57577_TGAC_v2_gene36751, Tp57577_TGAC_v2_gene12157, Tp57577_TGAC_v2_gene36248, Tp57577_TGAC_v2_gene40257, Tp57577_TGAC_v2_gene20067, Tp57577_TGAC_v2_gene36784,
Tp57577_TGAC_v2_gene36873, Tp57577_TGAC_v2_gene9641, Tp57577_TGAC_v2_gene27190, Tp57577_TGAC_v2_gene25756, Tp57577_TGAC_v2_gene23273, Tp57577_TGAC_v2_gene17653, Tp57577_TGAC_v2_gene697, Tp57577_TGAC_v2_gene27658, Tp57577_TGAC_v2_gene16447, Tp57577_TGAC_v2_gene19419, Tp57577_TGAC_v2_gene30836, Tp57577_TGAC_v2_gene28900, Tp57577_TGAC_v2_gene15121, Tp57577_TGAC_v2_gene24471, Tp57577_TGAC_v2_gene27353, Tp57577_TGAC_v2_gene32348, Tp57577_TGAC_v2_gene1049, Tp57577_TGAC_v2_gene39486, Tp57577_TGAC_v2_gene30234, Tp57577_TGAC_v2_gene2471, Tp57577_TGAC_v2_gene24019, Tp57577_TGAC_v2_gene19465, Tp57577_TGAC_v2_gene25922, Tp57577_TGAC_v2_gene4076, Tp57577_TGAC_v2_gene30388,
Tp57577_TGAC_v2_gene7585, Tp57577_TGAC_v2_gene16307, Tp57577_TGAC_v2_gene38857, Tp57577_TGAC_v2_gene34570, Tp57577_TGAC_v2_gene31780, Tp57577_TGAC_v2_gene18420, Tp57577_TGAC_v2_gene28130, Tp57577_TGAC_v2_gene6234, Tp57577_TGAC_v2_gene18211, Tp57577_TGAC_v2_gene21897, Tp57577_TGAC_v2_gene4334, Tp57577_TGAC_v2_gene15552, Tp57577_TGAC_v2_gene18113, Tp57577_TGAC_v2_gene6440, Tp57577_TGAC_v2_gene14244, Tp57577_TGAC_v2_gene14722, Tp57577_TGAC_v2_gene21234, Tp57577_TGAC_v2_gene2241, Tp57577_TGAC_v2_gene31437, Tp57577_TGAC_v2_gene29036, Tp57577_TGAC_v2_gene40220, Tp57577_TGAC_v2_gene39026, Tp57577_TGAC_v2_gene6769, Tp57577_TGAC_v2_gene32796, Tp57577_TGAC_v2_gene22728,
Tp57577_TGAC_v2_gene23818, Tp57577_TGAC_v2_gene33828, Tp57577_TGAC_v2_gene13033, Tp57577_TGAC_v2_gene5525, Tp57577_TGAC_v2_gene40091, Tp57577_TGAC_v2_gene14062, Tp57577_TGAC_v2_gene29806, Tp57577_TGAC_v2_gene36295, Tp57577_TGAC_v2_gene23141, Tp57577_TGAC_v2_gene21198, Tp57577_TGAC_v2_gene34116, Tp57577_TGAC_v2_gene23886, Tp57577_TGAC_v2_gene1842, Tp57577_TGAC_v2_gene7986, Tp57577_TGAC_v2_gene25890, Tp57577_TGAC_v2_gene37990, Tp57577_TGAC_v2_gene20888, Tp57577_TGAC_v2_gene13558, Tp57577_TGAC_v2_gene34945, Tp57577_TGAC_v2_gene29284, Tp57577_TGAC_v2_gene31705, Tp57577_TGAC_v2_gene33556, Tp57577_TGAC_v2_gene19456, Tp57577_TGAC_v2_gene13478, Tp57577_TGAC_v2_gene36410,
Tp57577_TGAC_v2_gene29465, Tp57577_TGAC_v2_gene39292, Tp57577_TGAC_v2_gene36692, Tp57577_TGAC_v2_gene17158, Tp57577_TGAC_v2_gene34799, Tp57577_TGAC_v2_gene29310, Tp57577_TGAC_v2_gene19151, Tp57577_TGAC_v2_gene38490, Tp57577_TGAC_v2_gene23385, Tp57577_TGAC_v2_gene21522, Tp57577_TGAC_v2_gene20559, Tp57577_TGAC_v2_gene1445, Tp57577_TGAC_v2_gene36455, Tp57577_TGAC_v2_gene18222, Tp57577_TGAC_v2_gene12529, Tp57577_TGAC_v2_gene37181, Tp57577_TGAC_v2_gene17073, Tp57577_TGAC_v2_gene34369, Tp57577_TGAC_v2_gene33193, Tp57577_TGAC_v2_gene716, Tp57577_TGAC_v2_gene38771, Tp57577_TGAC_v2_gene31114, Tp57577_TGAC_v2_gene2746, Tp57577_TGAC_v2_gene13287, Tp57577_TGAC_v2_gene37065,
Tp57577_TGAC_v2_gene7388, Tp57577_TGAC_v2_gene28718, Tp57577_TGAC_v2_gene25653, Tp57577_TGAC_v2_gene11025, Tp57577_TGAC_v2_gene31430, Tp57577_TGAC_v2_gene29500, Tp57577_TGAC_v2_gene21434, Tp57577_TGAC_v2_gene23490, Tp57577_TGAC_v2_gene23689, Tp57577_TGAC_v2_gene17630, Tp57577_TGAC_v2_gene24914, Tp57577_TGAC_v2_gene31209, Tp57577_TGAC_v2_gene21030, Tp57577_TGAC_v2_gene34169, Tp57577_TGAC_v2_gene15978, Tp57577_TGAC_v2_gene10745, Tp57577_TGAC_v2_gene9947, Tp57577_TGAC_v2_gene2641, Tp57577_TGAC_v2_gene38782, Tp57577_TGAC_v2_gene37302, Tp57577_TGAC_v2_gene3468, Tp57577_TGAC_v2_gene25040, Tp57577_TGAC_v2_gene38825, Tp57577_TGAC_v2_gene36187, Tp57577_TGAC_v2_gene26360,
Tp57577_TGAC_v2_gene40855, Tp57577_TGAC_v2_gene12539, Tp57577_TGAC_v2_gene7831, Tp57577_TGAC_v2_gene3534, Tp57577_TGAC_v2_gene2900, Tp57577_TGAC_v2_gene377, Tp57577_TGAC_v2_gene15218, Tp57577_TGAC_v2_gene21955, Tp57577_TGAC_v2_gene39692, Tp57577_TGAC_v2_gene2271, Tp57577_TGAC_v2_gene12211, Tp57577_TGAC_v2_gene32589, Tp57577_TGAC_v2_gene26679, Tp57577_TGAC_v2_gene4830, Tp57577_TGAC_v2_gene39672, Tp57577_TGAC_v2_gene680, Tp57577_TGAC_v2_gene2460, Tp57577_TGAC_v2_gene9417, Tp57577_TGAC_v2_gene39327, Tp57577_TGAC_v2_gene40322, Tp57577_TGAC_v2_gene32888, Tp57577_TGAC_v2_gene17297, Tp57577_TGAC_v2_gene1232, Tp57577_TGAC_v2_gene22742, Tp57577_TGAC_v2_gene20058,
Tp57577_TGAC_v2_gene2903, Tp57577_TGAC_v2_gene23337, Tp57577_TGAC_v2_gene31111, Tp57577_TGAC_v2_gene5449, Tp57577_TGAC_v2_gene5650, Tp57577_TGAC_v2_gene36043, Tp57577_TGAC_v2_gene1631, Tp57577_TGAC_v2_gene36158, Tp57577_TGAC_v2_gene15088, Tp57577_TGAC_v2_gene21843, Tp57577_TGAC_v2_gene30940, Tp57577_TGAC_v2_gene28483, Tp57577_TGAC_v2_gene14807, Tp57577_TGAC_v2_gene7992, Tp57577_TGAC_v2_gene33981, Tp57577_TGAC_v2_gene26451, Tp57577_TGAC_v2_gene19327, Tp57577_TGAC_v2_gene849, Tp57577_TGAC_v2_gene21596, Tp57577_TGAC_v2_gene29232, Tp57577_TGAC_v2_gene9216, Tp57577_TGAC_v2_gene10281, Tp57577_TGAC_v2_gene20657, Tp57577_TGAC_v2_gene27829, Tp57577_TGAC_v2_gene19923,
Tp57577_TGAC_v2_gene18525, Tp57577_TGAC_v2_gene17667, Tp57577_TGAC_v2_gene39003, Tp57577_TGAC_v2_gene11034, Tp57577_TGAC_v2_gene12577, Tp57577_TGAC_v2_gene34183, Tp57577_TGAC_v2_gene25539, Tp57577_TGAC_v2_gene4941, Tp57577_TGAC_v2_gene1135, Tp57577_TGAC_v2_gene29506, Tp57577_TGAC_v2_gene28334, Tp57577_TGAC_v2_gene7306, Tp57577_TGAC_v2_gene12368, Tp57577_TGAC_v2_gene38427, Tp57577_TGAC_v2_gene1725, Tp57577_TGAC_v2_gene21946, Tp57577_TGAC_v2_gene2679, Tp57577_TGAC_v2_gene4965, Tp57577_TGAC_v2_gene40409, Tp57577_TGAC_v2_gene17275, Tp57577_TGAC_v2_gene38525, Tp57577_TGAC_v2_gene34340, Tp57577_TGAC_v2_gene21730, Tp57577_TGAC_v2_gene36588, Tp57577_TGAC_v2_gene19472,
Tp57577_TGAC_v2_gene1995, Tp57577_TGAC_v2_gene9824, Tp57577_TGAC_v2_gene5556, Tp57577_TGAC_v2_gene36754, Tp57577_TGAC_v2_gene5466, Tp57577_TGAC_v2_gene40672, Tp57577_TGAC_v2_gene17256, Tp57577_TGAC_v2_gene17853, Tp57577_TGAC_v2_gene7399, Tp57577_TGAC_v2_gene6545, Tp57577_TGAC_v2_gene6473, Tp57577_TGAC_v2_gene32899, Tp57577_TGAC_v2_gene11654, Tp57577_TGAC_v2_gene11183, Tp57577_TGAC_v2_gene35805, Tp57577_TGAC_v2_gene11355, Tp57577_TGAC_v2_gene27369, Tp57577_TGAC_v2_gene39646, Tp57577_TGAC_v2_gene12420, Tp57577_TGAC_v2_gene19748, Tp57577_TGAC_v2_gene3805, Tp57577_TGAC_v2_gene7002, Tp57577_TGAC_v2_gene14020, Tp57577_TGAC_v2_gene10284, Tp57577_TGAC_v2_gene18545,
Tp57577_TGAC_v2_gene8804, Tp57577_TGAC_v2_gene5925, Tp57577_TGAC_v2_gene28247, Tp57577_TGAC_v2_gene20851, Tp57577_TGAC_v2_gene31769, Tp57577_TGAC_v2_gene206, Tp57577_TGAC_v2_gene1220, Tp57577_TGAC_v2_gene13634, Tp57577_TGAC_v2_gene21944, Tp57577_TGAC_v2_gene40734, Tp57577_TGAC_v2_gene8077, Tp57577_TGAC_v2_gene4350, Tp57577_TGAC_v2_gene7252, Tp57577_TGAC_v2_gene15868, Tp57577_TGAC_v2_gene33176, Tp57577_TGAC_v2_gene18298, Tp57577_TGAC_v2_gene38862, Tp57577_TGAC_v2_gene5069, Tp57577_TGAC_v2_gene48, Tp57577_TGAC_v2_gene7751, Tp57577_TGAC_v2_gene9340, Tp57577_TGAC_v2_gene7083, Tp57577_TGAC_v2_gene4735, Tp57577_TGAC_v2_gene36208, Tp57577_TGAC_v2_gene36239,
Tp57577_TGAC_v2_gene30226, Tp57577_TGAC_v2_gene6759, Tp57577_TGAC_v2_gene7311, Tp57577_TGAC_v2_gene12329, Tp57577_TGAC_v2_gene6581, Tp57577_TGAC_v2_gene3523, Tp57577_TGAC_v2_gene40011, Tp57577_TGAC_v2_gene899, Tp57577_TGAC_v2_gene22647, Tp57577_TGAC_v2_gene22920, Tp57577_TGAC_v2_gene17666, Tp57577_TGAC_v2_gene14251, Tp57577_TGAC_v2_gene11790, Tp57577_TGAC_v2_gene19225, Tp57577_TGAC_v2_gene8235, Tp57577_TGAC_v2_gene3297, Tp57577_TGAC_v2_gene27680, Tp57577_TGAC_v2_gene18125, Tp57577_TGAC_v2_gene24126, Tp57577_TGAC_v2_gene5208, Tp57577_TGAC_v2_gene22350, Tp57577_TGAC_v2_gene24079, Tp57577_TGAC_v2_gene28307, Tp57577_TGAC_v2_gene34826, Tp57577_TGAC_v2_gene10195,
Tp57577_TGAC_v2_gene9831, Tp57577_TGAC_v2_gene18904, Tp57577_TGAC_v2_gene34806, Tp57577_TGAC_v2_gene16464, Tp57577_TGAC_v2_gene2543, Tp57577_TGAC_v2_gene7508, Tp57577_TGAC_v2_gene11829, Tp57577_TGAC_v2_gene11866, Tp57577_TGAC_v2_gene11868, Tp57577_TGAC_v2_gene6426, Tp57577_TGAC_v2_gene5470, Tp57577_TGAC_v2_gene21479, Tp57577_TGAC_v2_gene18376, Tp57577_TGAC_v2_gene218, Tp57577_TGAC_v2_gene20926, Tp57577_TGAC_v2_gene13431, Tp57577_TGAC_v2_gene10914, Tp57577_TGAC_v2_gene22021, Tp57577_TGAC_v2_gene18105, Tp57577_TGAC_v2_gene27077, Tp57577_TGAC_v2_gene39837, Tp57577_TGAC_v2_gene15523, Tp57577_TGAC_v2_gene31858, Tp57577_TGAC_v2_gene26778, Tp57577_TGAC_v2_gene27251,
Tp57577_TGAC_v2_gene13876, Tp57577_TGAC_v2_gene31763, Tp57577_TGAC_v2_gene32912, Tp57577_TGAC_v2_gene34105, Tp57577_TGAC_v2_gene37275, Tp57577_TGAC_v2_gene36582, Tp57577_TGAC_v2_gene16266, Tp57577_TGAC_v2_gene22795, Tp57577_TGAC_v2_gene26437, Tp57577_TGAC_v2_gene40687, Tp57577_TGAC_v2_gene28436, Tp57577_TGAC_v2_gene1290, Tp57577_TGAC_v2_gene10979, Tp57577_TGAC_v2_gene16249, Tp57577_TGAC_v2_gene778, Tp57577_TGAC_v2_gene8389, Tp57577_TGAC_v2_gene40585, Tp57577_TGAC_v2_gene31771, Tp57577_TGAC_v2_gene6260, Tp57577_TGAC_v2_gene1084, Tp57577_TGAC_v2_gene40380, Tp57577_TGAC_v2_gene36213, Tp57577_TGAC_v2_gene28353, Tp57577_TGAC_v2_gene19220, Tp57577_TGAC_v2_gene26281,
Tp57577_TGAC_v2_gene283, Tp57577_TGAC_v2_gene31454, Tp57577_TGAC_v2_gene40120, Tp57577_TGAC_v2_gene15888, Tp57577_TGAC_v2_gene33340, Tp57577_TGAC_v2_gene12499, Tp57577_TGAC_v2_gene3588, Tp57577_TGAC_v2_gene9556, Tp57577_TGAC_v2_gene28243, Tp57577_TGAC_v2_gene37562, Tp57577_TGAC_v2_gene22767, Tp57577_TGAC_v2_gene18710, Tp57577_TGAC_v2_gene25009, Tp57577_TGAC_v2_gene26275, Tp57577_TGAC_v2_gene23857, Tp57577_TGAC_v2_gene33855, Tp57577_TGAC_v2_gene19889, Tp57577_TGAC_v2_gene2392, Tp57577_TGAC_v2_gene28986, Tp57577_TGAC_v2_gene17549, Tp57577_TGAC_v2_gene40735, Tp57577_TGAC_v2_gene37824, Tp57577_TGAC_v2_gene29623, Tp57577_TGAC_v2_gene33809, Tp57577_TGAC_v2_gene25953,
Tp57577_TGAC_v2_gene34334, Tp57577_TGAC_v2_gene18101, Tp57577_TGAC_v2_gene31332, Tp57577_TGAC_v2_gene36098, Tp57577_TGAC_v2_gene11378, Tp57577_TGAC_v2_gene40763, Tp57577_TGAC_v2_gene38191, Tp57577_TGAC_v2_gene27409, Tp57577_TGAC_v2_gene11640, Tp57577_TGAC_v2_gene20621, Tp57577_TGAC_v2_gene20953, Tp57577_TGAC_v2_gene34229, Tp57577_TGAC_v2_gene27498, Tp57577_TGAC_v2_gene23029, Tp57577_TGAC_v2_gene35434, Tp57577_TGAC_v2_gene34155, Tp57577_TGAC_v2_gene24602, Tp57577_TGAC_v2_gene31074, Tp57577_TGAC_v2_gene12439, Tp57577_TGAC_v2_gene25185, Tp57577_TGAC_v2_gene20829, Tp57577_TGAC_v2_gene37405, Tp57577_TGAC_v2_gene15342, Tp57577_TGAC_v2_gene31796, Tp57577_TGAC_v2_gene11035,
Tp57577_TGAC_v2_gene35299, Tp57577_TGAC_v2_gene29961, Tp57577_TGAC_v2_gene26412, Tp57577_TGAC_v2_gene24564, Tp57577_TGAC_v2_gene16957, Tp57577_TGAC_v2_gene28402, Tp57577_TGAC_v2_gene34221, Tp57577_TGAC_v2_gene33240, Tp57577_TGAC_v2_gene5092, Tp57577_TGAC_v2_gene16552, Tp57577_TGAC_v2_gene3168, Tp57577_TGAC_v2_gene35045, Tp57577_TGAC_v2_gene20185, Tp57577_TGAC_v2_gene28896, Tp57577_TGAC_v2_gene9900, Tp57577_TGAC_v2_gene14816, Tp57577_TGAC_v2_gene690, Tp57577_TGAC_v2_gene14105, Tp57577_TGAC_v2_gene25343, Tp57577_TGAC_v2_gene27966, Tp57577_TGAC_v2_gene29444, Tp57577_TGAC_v2_gene39893, Tp57577_TGAC_v2_gene22825, Tp57577_TGAC_v2_gene32691, Tp57577_TGAC_v2_gene9253,
Tp57577_TGAC_v2_gene16758, Tp57577_TGAC_v2_gene11466, Tp57577_TGAC_v2_gene5978, Tp57577_TGAC_v2_gene17159, Tp57577_TGAC_v2_gene951, Tp57577_TGAC_v2_gene6200, Tp57577_TGAC_v2_gene2294, Tp57577_TGAC_v2_gene35090, Tp57577_TGAC_v2_gene20937, Tp57577_TGAC_v2_gene29855, Tp57577_TGAC_v2_gene32156, Tp57577_TGAC_v2_gene17202, Tp57577_TGAC_v2_gene4100, Tp57577_TGAC_v2_gene36535, Tp57577_TGAC_v2_gene16405, Tp57577_TGAC_v2_gene37152, Tp57577_TGAC_v2_gene29676, Tp57577_TGAC_v2_gene28745, Tp57577_TGAC_v2_gene5656, Tp57577_TGAC_v2_gene15241, Tp57577_TGAC_v2_gene27430, Tp57577_TGAC_v2_gene14718, Tp57577_TGAC_v2_gene35363, Tp57577_TGAC_v2_gene4810, Tp57577_TGAC_v2_gene33106,
Tp57577_TGAC_v2_gene10562, Tp57577_TGAC_v2_gene7900, Tp57577_TGAC_v2_gene4558, Tp57577_TGAC_v2_gene24843, Tp57577_TGAC_v2_gene31133, Tp57577_TGAC_v2_gene10627, Tp57577_TGAC_v2_gene38044, Tp57577_TGAC_v2_gene20124, Tp57577_TGAC_v2_gene9024, Tp57577_TGAC_v2_gene38494, Tp57577_TGAC_v2_gene25583, Tp57577_TGAC_v2_gene15495, Tp57577_TGAC_v2_gene4926, Tp57577_TGAC_v2_gene33705, Tp57577_TGAC_v2_gene39687, Tp57577_TGAC_v2_gene20087, Tp57577_TGAC_v2_gene30708, Tp57577_TGAC_v2_gene34315, Tp57577_TGAC_v2_gene21220, Tp57577_TGAC_v2_gene33099, Tp57577_TGAC_v2_gene12782, Tp57577_TGAC_v2_gene15994, Tp57577_TGAC_v2_gene15102, Tp57577_TGAC_v2_gene35960, Tp57577_TGAC_v2_gene20631,
Tp57577_TGAC_v2_gene40715, Tp57577_TGAC_v2_gene1458, Tp57577_TGAC_v2_gene39029, Tp57577_TGAC_v2_gene24629, Tp57577_TGAC_v2_gene36733, Tp57577_TGAC_v2_gene27902, Tp57577_TGAC_v2_gene15316, Tp57577_TGAC_v2_gene1366, Tp57577_TGAC_v2_gene12188, Tp57577_TGAC_v2_gene228, Tp57577_TGAC_v2_gene4759, Tp57577_TGAC_v2_gene30664, Tp57577_TGAC_v2_gene3255, Tp57577_TGAC_v2_gene4218, Tp57577_TGAC_v2_gene27416, Tp57577_TGAC_v2_gene25527, Tp57577_TGAC_v2_gene33898, Tp57577_TGAC_v2_gene27642, Tp57577_TGAC_v2_gene12597, Tp57577_TGAC_v2_gene26162, Tp57577_TGAC_v2_gene31817, Tp57577_TGAC_v2_gene30747, Tp57577_TGAC_v2_gene31124, Tp57577_TGAC_v2_gene22030, Tp57577_TGAC_v2_gene19393,
Tp57577_TGAC_v2_gene32015, Tp57577_TGAC_v2_gene37078, Tp57577_TGAC_v2_gene33868, Tp57577_TGAC_v2_gene37918, Tp57577_TGAC_v2_gene32908, Tp57577_TGAC_v2_gene28, Tp57577_TGAC_v2_gene35268, Tp57577_TGAC_v2_gene6319, Tp57577_TGAC_v2_gene13261, Tp57577_TGAC_v2_gene33792, Tp57577_TGAC_v2_gene37290, Tp57577_TGAC_v2_gene1804, Tp57577_TGAC_v2_gene6368, Tp57577_TGAC_v2_gene38589, Tp57577_TGAC_v2_gene12033, Tp57577_TGAC_v2_gene2297, Tp57577_TGAC_v2_gene15244, Tp57577_TGAC_v2_gene9914, Tp57577_TGAC_v2_gene37318, Tp57577_TGAC_v2_gene36132, Tp57577_TGAC_v2_gene35168, Tp57577_TGAC_v2_gene1715, Tp57577_TGAC_v2_gene13415, Tp57577_TGAC_v2_gene14246, Tp57577_TGAC_v2_gene35693,
Tp57577_TGAC_v2_gene34897, Tp57577_TGAC_v2_gene681, Tp57577_TGAC_v2_gene9043, Tp57577_TGAC_v2_gene11885, Tp57577_TGAC_v2_gene3536, Tp57577_TGAC_v2_gene26375, Tp57577_TGAC_v2_gene8673, Tp57577_TGAC_v2_gene16864, Tp57577_TGAC_v2_gene34916, Tp57577_TGAC_v2_gene40381, Tp57577_TGAC_v2_gene26688, Tp57577_TGAC_v2_gene32727, Tp57577_TGAC_v2_gene16994, Tp57577_TGAC_v2_gene39054, Tp57577_TGAC_v2_gene16004, Tp57577_TGAC_v2_gene5535, Tp57577_TGAC_v2_gene22059, Tp57577_TGAC_v2_gene21385, Tp57577_TGAC_v2_gene32145, Tp57577_TGAC_v2_gene30023, Tp57577_TGAC_v2_gene37147, Tp57577_TGAC_v2_gene4436, Tp57577_TGAC_v2_gene36306, Tp57577_TGAC_v2_gene34407, Tp57577_TGAC_v2_gene2874,
Tp57577_TGAC_v2_gene37890, Tp57577_TGAC_v2_gene39487, Tp57577_TGAC_v2_gene35765, Tp57577_TGAC_v2_gene29593, Tp57577_TGAC_v2_gene30991, Tp57577_TGAC_v2_gene5942, Tp57577_TGAC_v2_gene19305, Tp57577_TGAC_v2_gene16161, Tp57577_TGAC_v2_gene29382, Tp57577_TGAC_v2_gene39258, Tp57577_TGAC_v2_gene5068, Tp57577_TGAC_v2_gene10329, Tp57577_TGAC_v2_gene11648, Tp57577_TGAC_v2_gene14899, Tp57577_TGAC_v2_gene20554, Tp57577_TGAC_v2_gene19399, Tp57577_TGAC_v2_gene40732, Tp57577_TGAC_v2_gene39999, Tp57577_TGAC_v2_gene9010, Tp57577_TGAC_v2_gene19547, Tp57577_TGAC_v2_gene16443, Tp57577_TGAC_v2_gene39745, Tp57577_TGAC_v2_gene15341, Tp57577_TGAC_v2_gene31686, Tp57577_TGAC_v2_gene34435,
Tp57577_TGAC_v2_gene1089, Tp57577_TGAC_v2_gene7533, Tp57577_TGAC_v2_gene8178, Tp57577_TGAC_v2_gene35483, Tp57577_TGAC_v2_gene23605, Tp57577_TGAC_v2_gene34838, Tp57577_TGAC_v2_gene14171, Tp57577_TGAC_v2_gene20043, Tp57577_TGAC_v2_gene17224, Tp57577_TGAC_v2_gene16012, Tp57577_TGAC_v2_gene28962, Tp57577_TGAC_v2_gene19102, Tp57577_TGAC_v2_gene22904, Tp57577_TGAC_v2_gene735, Tp57577_TGAC_v2_gene28003, Tp57577_TGAC_v2_gene18977, Tp57577_TGAC_v2_gene32944, Tp57577_TGAC_v2_gene34770, Tp57577_TGAC_v2_gene27791, Tp57577_TGAC_v2_gene34459, Tp57577_TGAC_v2_gene1834, Tp57577_TGAC_v2_gene13051, Tp57577_TGAC_v2_gene34824, Tp57577_TGAC_v2_gene1322, Tp57577_TGAC_v2_gene38977,
Tp57577_TGAC_v2_gene10546, Tp57577_TGAC_v2_gene7432, Tp57577_TGAC_v2_gene20018, Tp57577_TGAC_v2_gene20815, Tp57577_TGAC_v2_gene8497, Tp57577_TGAC_v2_gene4041, Tp57577_TGAC_v2_gene134, Tp57577_TGAC_v2_gene23985, Tp57577_TGAC_v2_gene32296, Tp57577_TGAC_v2_gene13570, Tp57577_TGAC_v2_gene20867, Tp57577_TGAC_v2_gene22197, Tp57577_TGAC_v2_gene21477, Tp57577_TGAC_v2_gene40129, Tp57577_TGAC_v2_gene30791, Tp57577_TGAC_v2_gene5326, Tp57577_TGAC_v2_gene18791, Tp57577_TGAC_v2_gene4262, Tp57577_TGAC_v2_gene3872, Tp57577_TGAC_v2_gene40803, Tp57577_TGAC_v2_gene29827, Tp57577_TGAC_v2_gene2477, Tp57577_TGAC_v2_gene23832, Tp57577_TGAC_v2_gene29659, Tp57577_TGAC_v2_gene14897,
Tp57577_TGAC_v2_gene22483, Tp57577_TGAC_v2_gene13779, Tp57577_TGAC_v2_gene6541, Tp57577_TGAC_v2_gene8292, Tp57577_TGAC_v2_gene21412, Tp57577_TGAC_v2_gene20990, Tp57577_TGAC_v2_gene713, Tp57577_TGAC_v2_gene7789, Tp57577_TGAC_v2_gene32620, Tp57577_TGAC_v2_gene14140, Tp57577_TGAC_v2_gene35099, Tp57577_TGAC_v2_gene30248, Tp57577_TGAC_v2_gene25985, Tp57577_TGAC_v2_gene18620, Tp57577_TGAC_v2_gene33509, Tp57577_TGAC_v2_gene40187, Tp57577_TGAC_v2_gene20895, Tp57577_TGAC_v2_gene13476, Tp57577_TGAC_v2_gene7248, Tp57577_TGAC_v2_gene14423, Tp57577_TGAC_v2_gene37378, Tp57577_TGAC_v2_gene636, Tp57577_TGAC_v2_gene37059, Tp57577_TGAC_v2_gene2892, Tp57577_TGAC_v2_gene14618,
Tp57577_TGAC_v2_gene21190, Tp57577_TGAC_v2_gene32629, Tp57577_TGAC_v2_gene5175, Tp57577_TGAC_v2_gene3220, Tp57577_TGAC_v2_gene25481, Tp57577_TGAC_v2_gene10076, Tp57577_TGAC_v2_gene33043, Tp57577_TGAC_v2_gene1536, Tp57577_TGAC_v2_gene36411, Tp57577_TGAC_v2_gene3812, Tp57577_TGAC_v2_gene36469, Tp57577_TGAC_v2_gene28701, Tp57577_TGAC_v2_gene9990, Tp57577_TGAC_v2_gene14700, Tp57577_TGAC_v2_gene5981, Tp57577_TGAC_v2_gene6621, Tp57577_TGAC_v2_gene1250, Tp57577_TGAC_v2_gene38381, Tp57577_TGAC_v2_gene29517, Tp57577_TGAC_v2_gene30082, Tp57577_TGAC_v2_gene28737, Tp57577_TGAC_v2_gene31072, Tp57577_TGAC_v2_gene28023, Tp57577_TGAC_v2_gene28674, Tp57577_TGAC_v2_gene27076,
Tp57577_TGAC_v2_gene31900, Tp57577_TGAC_v2_gene34720, Tp57577_TGAC_v2_gene38632, Tp57577_TGAC_v2_gene10185, Tp57577_TGAC_v2_gene7123, Tp57577_TGAC_v2_gene36708, Tp57577_TGAC_v2_gene7215, Tp57577_TGAC_v2_gene7129, Tp57577_TGAC_v2_gene14354, Tp57577_TGAC_v2_gene18192, Tp57577_TGAC_v2_gene9829, Tp57577_TGAC_v2_gene13582, Tp57577_TGAC_v2_gene23587, Tp57577_TGAC_v2_gene39002, Tp57577_TGAC_v2_gene11148, Tp57577_TGAC_v2_gene23726, Tp57577_TGAC_v2_gene31503, Tp57577_TGAC_v2_gene13354, Tp57577_TGAC_v2_gene18095, Tp57577_TGAC_v2_gene9094, Tp57577_TGAC_v2_gene8451, Tp57577_TGAC_v2_gene18388, Tp57577_TGAC_v2_gene7807, Tp57577_TGAC_v2_gene16445, Tp57577_TGAC_v2_gene11135,
Tp57577_TGAC_v2_gene40523, Tp57577_TGAC_v2_gene30554, Tp57577_TGAC_v2_gene22107, Tp57577_TGAC_v2_gene34974, Tp57577_TGAC_v2_gene10013, Tp57577_TGAC_v2_gene21121, Tp57577_TGAC_v2_gene10255, Tp57577_TGAC_v2_gene25546, Tp57577_TGAC_v2_gene2554, Tp57577_TGAC_v2_gene29292, Tp57577_TGAC_v2_gene40430, Tp57577_TGAC_v2_gene12726, Tp57577_TGAC_v2_gene3251, Tp57577_TGAC_v2_gene37400, Tp57577_TGAC_v2_gene19899, Tp57577_TGAC_v2_gene16118, Tp57577_TGAC_v2_gene29234, Tp57577_TGAC_v2_gene14319, Tp57577_TGAC_v2_gene5062, Tp57577_TGAC_v2_gene14719, Tp57577_TGAC_v2_gene24457, Tp57577_TGAC_v2_gene207, Tp57577_TGAC_v2_gene2369, Tp57577_TGAC_v2_gene9868, Tp57577_TGAC_v2_gene38270,
Tp57577_TGAC_v2_gene34779, Tp57577_TGAC_v2_gene40765, Tp57577_TGAC_v2_gene28755, Tp57577_TGAC_v2_gene28469, Tp57577_TGAC_v2_gene3877, Tp57577_TGAC_v2_gene26383, Tp57577_TGAC_v2_gene32997, Tp57577_TGAC_v2_gene736, Tp57577_TGAC_v2_gene24194, Tp57577_TGAC_v2_gene2256, Tp57577_TGAC_v2_gene27417, Tp57577_TGAC_v2_gene21265, Tp57577_TGAC_v2_gene24597, Tp57577_TGAC_v2_gene21386, Tp57577_TGAC_v2_gene4904, Tp57577_TGAC_v2_gene33763, Tp57577_TGAC_v2_gene39139, Tp57577_TGAC_v2_gene4726, Tp57577_TGAC_v2_gene31678, Tp57577_TGAC_v2_gene35081, Tp57577_TGAC_v2_gene20911, Tp57577_TGAC_v2_gene9691, Tp57577_TGAC_v2_gene30842, Tp57577_TGAC_v2_gene5837, Tp57577_TGAC_v2_gene9652
